Tricarboxylic acid cycle in Haliaeetus albicilla

Class: Carbohydrate metabolism. Proteins placed by automatic annotation (unreviewed entries).

Sub-pathway: isocitrate from oxaloacetate
Step 1 of 2: citrate synthase (unknown stereospecificity) (EC 2.3.3.16); citrate (Si)-synthase (EC 2.3.3.1). Genes: Cs (HALALB_R14883, A0A7K7NV08)
  oxaloacetate + acetyl-CoA + H2O = citrate + CoA + H(+) [RHEA:16845]
Step 2 of 2: aconitate hydratase (EC 4.2.1.3). Genes: Aco2 (HALALB_R11680, A0A7K7NRN3)
  citrate = D-threo-isocitrate [RHEA:10336]

Sub-pathway: succinate from succinyl-CoA (ligase route)
Step 1 of 1: succinate--CoA ligase (ADP-forming) (EC 6.2.1.5). Genes: Sucla2 (HALALB_R11787, A0A7K7NGQ0)
  succinate + ATP + CoA = succinyl-CoA + ADP + phosphate [RHEA:17661]
Step 1 of 1: succinate--CoA ligase (GDP-forming) (EC 6.2.1.4). Genes: Suclg2 (HALALB_R14443, A0A7K7MT68)
  GTP + succinate + CoA = succinyl-CoA + GDP + phosphate [RHEA:22120]

Sub-pathway: fumarate from succinate (eukaryal route)
Step 1 of 1: succinate dehydrogenase (EC 1.3.5.1). Genes: Sdhb (HALALB_R09518, A0A7K7N9C0)
  a quinone + succinate = fumarate + a quinol [RHEA:40523]

Sub-pathway: (S)-malate from fumarate
Step 1 of 1: fumarate hydratase (EC 4.2.1.2). Genes: Fh (HALALB_R02937, A0A7K7NSJ4)
  (S)-malate = fumarate + H2O [RHEA:12460]
